Protein homeostasis > autophagy > initiation complex
Oropetium thomaeum, MapMan bin assignment (PLAZA 5.0)

Identifier: 19.3.1
Parent bin: Protein homeostasis > autophagy
Child terms with annotated genes: Protein homeostasis > autophagy > initiation complex > kinase component ATG1 (2); Protein homeostasis > autophagy > initiation complex > accessory component ATG13 (2); Protein homeostasis > autophagy > initiation complex > multifunctional scaffold component ATG11 (1); Protein homeostasis > autophagy > initiation complex > accessory component ATG101 (1)

Protein homeostasis > autophagy > initiation complex > kinase component ATG1 (2):
Ot_Chr4_g00820 Ot_Chr4_g22553

Protein homeostasis > autophagy > initiation complex > accessory component ATG13 (2):
Ot_Chr1_g02887 Ot_Chr6_g12228

Protein homeostasis > autophagy > initiation complex > multifunctional scaffold component ATG11 (1):
Ot_Chr1_g18388

Protein homeostasis > autophagy > initiation complex > accessory component ATG101 (1):
Ot_Chr10_g26580
